Organism: Halogeometricum rufum. Proteins placed by automatic annotation (unreviewed entries).

Sub-pathway: XMP from IMP
Step 1 of 1: IMP dehydrogenase (EC 1.1.1.205). Genes: guaB (SAMN04487947_1662, A0A1I6GUD1)
  IMP + NAD(+) + H2O = XMP + NADH + H(+) [RHEA:11708]

Pathway: XMP biosynthesis via de novo pathway (purine metabolism) in Halogeometricum rufum.
